EMBL GEMs Saccharomonospora glauca K62: Mannan Metabolism
Organism: Saccharomonospora glauca K62
3 reactions and 1 gene.
The model file names no subsystems; reactions are grouped by the subsystem or pathway that their identifiers have in BiGG, VMH, KEGG or MetaCyc, so a group may be only a fragment of its pathway.

1. Mannase (MANA3)
   H2O + Mannotetraose => D-Mannose + Mannotriose (beta-1,4)  (cytosol)
   Genes: WP_005463276.1

2. Mannase (MANA2)
   H2O + Mannotriose (beta-1,4) => D-Mannose + Mannobiose (beta-1,4)  (cytosol)
   Genes: WP_005463276.1

3. Mannase (MANA1)
   H2O + Mannobiose (beta-1,4) => 2 D-Mannose  (cytosol)
   Genes: WP_005463276.1